One carbon pool by folate - Cucurbita maxima (winter squash)
KEGG pathway cmax00670
Organism: Cucurbita maxima (winter squash) (Eukaryotes > Plants > Eudicots > Cucumber family)
Genes are placed on KEGG's reference pathway by orthology. The organism may not use every step.
Class: Metabolism > Metabolism of cofactors and vitamins

Betaine biosynthesis, choline => betaine (module M00555, complete in this genome):
(1) Choline => Betaine aldehyde. Choline + Oxygen + 2 Reduced ferredoxin + 2 H+ <=> Betaine aldehyde + 2 H2O + 2 Oxidized ferredoxin (R07409, EC 1.14.15.7). Catalysed by choline monooxygenase: 111484916.
(2) Betaine aldehyde => Betaine. Betaine aldehyde + NAD+ + H2O <=> Betaine + NADH + 2 H+ (R02565, EC 1.2.1.8). Catalysed by betaine-aldehyde dehydrogenase: 111485633; aldehyde dehydrogenase family 7 member A1: 111488616. Alternatively: Betaine aldehyde + NADP+ + H2O <=> Betaine + NADPH + 2 H+ (R02566, EC 1.2.1.8). Catalysed by betaine-aldehyde dehydrogenase: 111485633; aldehyde dehydrogenase family 7 member A1: 111488616.

Methionine degradation (module M00035, partly present):
(1) L-Methionine => S-Adenosyl-L-methionine. Orthophosphate + Diphosphate + S-Adenosyl-L-methionine <=> ATP + L-Methionine + H2O (R00177, EC 2.5.1.6). Catalysed by S-adenosylmethionine synthetase: 111477898, 111481528, 111488251, 111493080, 111497829.
(2) S-Adenosyl-L-methionine => S-Adenosyl-L-homocysteine. S-Adenosyl-L-methionine + DNA cytosine <=> S-Adenosyl-L-homocysteine + 5-Methylcytosine in DNA (R04858, EC 2.1.1.37). Catalysed by DNA (cytosine-5)-methyltransferase 1: 111466330, 111485397, 111489794, 111498655; DNA (cytosine-5)-methyltransferase 3: 111493532.
(3) S-Adenosyl-L-homocysteine => L-Homocysteine. S-Adenosyl-L-homocysteine + H2O <=> Adenosine + L-Homocysteine (R00192, EC 3.13.2.1). Catalysed by adenosylhomocysteinase: 111473468, 111499104.
(4) L-Serine + L-Homocysteine => L-Cystathionine. Reaction R01290. No gene is listed for this step.

C1-unit interconversion, prokaryotes (module M00140, partly present):
(1) Tetrahydrofolate <=> 5,10-Methylenetetrahydrofolate. 5,10-Methylenetetrahydrofolate + Glycine + H2O <=> Tetrahydrofolate + L-Serine (R00945, EC 2.1.2.1). Catalysed by glycine hydroxymethyltransferase: 111478793, 111479489, 111479708, 111480261, 111482831, 111483109, 111494472, 111495956, 111495957, 111497199, 111499000.
(2) 5,10-Methylenetetrahydrofolate <=> 5,10-Methenyltetrahydrofolate. Reaction R01220. No gene is listed for this step.
(3) 5,10-Methenyltetrahydrofolate <=> 10-Formyltetrahydrofolate. Reaction R01655. No gene is listed for this step.
(4) 10-Formyltetrahydrofolate <=> Tetrahydrofolate. Tetrahydrofolate + Formate + ATP <=> ADP + Orthophosphate + 10-Formyltetrahydrofolate (R00943, EC 6.3.4.3). Catalysed by formate--tetrahydrofolate ligase: 111466569.

Further reactions:
* Tetrahydrofolate <=> 5,10-Methylenetetrahydrofolate. [Protein]-S8-aminomethyldihydrolipoyllysine + Tetrahydrofolate <=> Dihydrolipoylprotein + 5,10-Methylenetetrahydrofolate + Ammonia (R04125, EC 2.1.2.10). Catalysed by glycine cleavage system T protein (aminomethyltransferase): 111490006, 111495448.
* 5,10-Methylenetetrahydrofolate <=> Dihydrofolate. dUMP + 5,10-Methylenetetrahydrofolate <=> Dihydrofolate + dTMP (R02101, EC 2.1.1.45). Catalysed by dihydrofolate reductase / thymidylate synthase: 111484218, 111499552.
* Dihydrofolate <=> Tetrahydrofolate. Tetrahydrofolate + NAD+ <=> Dihydrofolate + NADH + H+ (R00936, EC 1.5.1.3). Catalysed by dihydrofolate reductase / thymidylate synthase: 111484218, 111499552.
* Dihydrofolate <=> Tetrahydrofolate. Tetrahydrofolate + NADP+ <=> Dihydrofolate + NADPH + H+ (R00939, EC 1.5.1.3). Catalysed by dihydrofolate reductase / thymidylate synthase: 111484218, 111499552.
* 5,10-Methylenetetrahydrofolate => 5-Methyltetrahydrofolate. 5-Methyltetrahydrofolate + NAD+ <=> 5,10-Methylenetetrahydrofolate + NADH + H+ (R07168, EC 1.5.1.54). Catalysed by methylenetetrahydrofolate reductase (NADH): 111469179, 111482941.
* 5,10-Methenyltetrahydrofolate => Folinic acid. Folinic acid <=> 5,10-Methenyltetrahydrofolate + H2O (R02300, EC 2.1.2.10). Catalysed by glycine cleavage system T protein (aminomethyltransferase): 111490006, 111495448.
* Folinic acid => 5,10-Methenyltetrahydrofolate. ATP + Folinic acid + H+ <=> ADP + Orthophosphate + 5,10-Methenyltetrahydrofolate (R02301, EC 6.3.3.2). Catalysed by 5-formyltetrahydrofolate cyclo-ligase: 111471263, 111485651, 111489504.
* 5,10-Methenyltetrahydrofolate => Tetrahydrofolate. 5'-Phosphoribosylglycinamide + 5,10-Methenyltetrahydrofolate + H2O <=> 5'-Phosphoribosyl-N-formylglycinamide + Tetrahydrofolate (R04326, EC 2.1.2.2). Catalysed by phosphoribosylglycinamide formyltransferase: 111488685.
* 10-Formyltetrahydrofolate => Tetrahydrofolate. 10-Formyltetrahydrofolate + H2O <=> Formate + Tetrahydrofolate (R00944, EC 3.5.1.10). Catalysed by formyltetrahydrofolate deformylase: 111465065, 111498446.
* 10-Formyltetrahydrofolate <=> Tetrahydrofolate. 10-Formyltetrahydrofolate + 5'-Phosphoribosylglycinamide <=> Tetrahydrofolate + 5'-Phosphoribosyl-N-formylglycinamide (R04325, EC 2.1.2.2). Catalysed by phosphoribosylglycinamide formyltransferase: 111488685.
* 10-Formyltetrahydrofolate <=> Tetrahydrofolate. 10-Formyltetrahydrofolate + 1-(5'-Phosphoribosyl)-5-amino-4-imidazolecarboxamide <=> Tetrahydrofolate + 1-(5'-Phosphoribosyl)-5-formamido-4-imidazolecarboxamide (R04560, EC 2.1.2.3). Catalysed by phosphoribosylaminoimidazolecarboxamide formyltransferase / IMP cyclohydrolase: 111490103, 111495272.
* L-Homocysteine => L-Methionine. S-Methyl-L-methionine + L-Homocysteine <=> 2 L-Methionine (R11063, EC 2.1.1.10). Catalysed by homocysteine S-methyltransferase: 111467714, 111487630, 111488001, 111494830, 111499379.
* Folate => Tetrahydrofolate. Tetrahydrofolate + 2 NAD+ <=> Folate + 2 NADH + 2 H+ (R00937, EC 1.5.1.3). Catalysed by dihydrofolate reductase / thymidylate synthase: 111484218, 111499552.
* Folate => Tetrahydrofolate. Tetrahydrofolate + 2 NADP+ <=> Folate + 2 NADPH + 2 H+ (R00940, EC 1.5.1.3). Catalysed by dihydrofolate reductase / thymidylate synthase: 111484218, 111499552.
* Folate <=> Dihydrofolate. Dihydrofolate + NAD+ <=> Folate + NADH + H+ (R02235, EC 1.5.1.3). Catalysed by dihydrofolate reductase / thymidylate synthase: 111484218, 111499552.
* Folate <=> Dihydrofolate. Dihydrofolate + NADP+ <=> Folate + NADPH + H+ (R02236, EC 1.5.1.3). Catalysed by dihydrofolate reductase / thymidylate synthase: 111484218, 111499552.

Other genes on the map:
* 111470652: glycine cleavage system H protein, mitochondrial-like [K02437]
* 111470800: dihydrolipoyl dehydrogenase 1, mitochondrial [K00382; EC 1.8.1.4]
* 111490918: glycine cleavage system H protein 3, mitochondrial-like [K02437]
* 111491701: glycine dehydrogenase (decarboxylating), mitochondrial-like [K00281; EC 1.4.4.2]
* 111494297: dihydrolipoyl dehydrogenase, mitochondrial-like [K00382; EC 1.8.1.4]
* 111495696: glycine cleavage system H protein 2, mitochondrial-like [K02437]
* 111495697: glycine cleavage system H protein 2, mitochondrial-like isoform X1 [K02437]
* 111495899: glycine dehydrogenase (decarboxylating), mitochondrial [K00281; EC 1.4.4.2]
* 111499118: dihydrolipoyl dehydrogenase 2, chloroplastic-like [K00382; EC 1.8.1.4]

Compounds on the reference map, across all species:
ATP; S-Adenosyl-L-methionine; S-Adenosyl-L-homocysteine; Glycine; L-Serine; L-Methionine; L-Cysteine; Tetrahydrofolate; Choline; 5,10-Methylenetetrahydrofolate; L-Homocysteine; Adenosine; Sarcosine; 10-Formyltetrahydrofolate; dTMP; dUMP; Dihydrofolate; 5-Methyltetrahydrofolate; 5,10-Methenyltetrahydrofolate; Folate; Betaine aldehyde; 5-Formiminotetrahydrofolate; Betaine; N,N-Dimethylglycine; L-Cystathionine; Folinic acid

Modules complete in this genome:
* Tetrahydrofolate biosynthesis, GTP => THF (M00126)
* Betaine biosynthesis, choline => betaine (M00555)
* Glycine cleavage system (M00621)

Related pathways:
* Glycine, serine and threonine metabolism; Cysteine and methionine metabolism; Folate biosynthesis
